Coenzyme A biosynthesis in Vreelandella sulfidaeris

Class: Cofactor biosynthesis. Proteins placed by automatic annotation (unreviewed entries).

Sub-pathway: CoA from (R)-pantothenate
Step 1 of 5: pantothenate kinase (EC 2.7.1.33). Genes: coaX (DQ400_11265, A0A365TMV3)
  (R)-pantothenate + ATP = (R)-4'-phosphopantothenate + ADP + H(+) [RHEA:16373]
Step 3 of 5: phosphopantothenoylcysteine decarboxylase (EC 4.1.1.36); phosphopantothenate--cysteine ligase (CTP) (EC 6.3.2.5). Genes: coaBC (DQ400_03800, A0A365TS99)
  N-[(R)-4-phosphopantothenoyl]-L-cysteine + H(+) = (R)-4'-phosphopantetheine + CO2 [RHEA:16793]
  (R)-4'-phosphopantothenate + L-cysteine + CTP = N-[(R)-4-phosphopantothenoyl]-L-cysteine + CMP + diphosphate + H(+) [RHEA:19397]
Step 4 of 5: pantetheine-phosphate adenylyltransferase (EC 2.7.7.3). Genes: coaD (DQ400_06390, A0A365TRU5)
  (R)-4'-phosphopantetheine + ATP + H(+) = 3'-dephospho-CoA + diphosphate [RHEA:19801]
Step 5 of 5: dephospho-CoA kinase (EC 2.7.1.24). Genes: coaE (DQ400_00890, A0A365TU29)
  3'-dephospho-CoA + ATP = ADP + CoA + H(+) [RHEA:18245]
